# Protein modification > phosphorylation > TKL protein kinase superfamily > RLCK-IX receptor-like protein kinase families

Organism: Elaeis guineensis
Source: MapMan bin assignment (PLAZA 5.0)

Protein modification > phosphorylation > TKL protein kinase superfamily > RLCK-IX receptor-like protein kinase families > receptor-like protein kinase (RLCK-IXa) (1):
p5.00_sc12556_p0001

Protein modification > phosphorylation > TKL protein kinase superfamily > RLCK-IX receptor-like protein kinase families > receptor-like protein kinase (RLCK-IXb) (2):
p5.00_sc00018_p0194 p5.00_sc00035_p0158

Identifier: 18.4.1.39
Parent bin: Protein modification > phosphorylation > TKL protein kinase superfamily
Child terms with annotated genes: Protein modification > phosphorylation > TKL protein kinase superfamily > RLCK-IX receptor-like protein kinase families > receptor-like protein kinase (RLCK-IXa) (1); Protein modification > phosphorylation > TKL protein kinase superfamily > RLCK-IX receptor-like protein kinase families > receptor-like protein kinase (RLCK-IXb) (2)
